A KEGG organism pathway
Organism: Acidovorax facilis (Prokaryotes > Bacteria > Betaproteobacteria > Acidovorax)
The steps and any description are KEGG's general ones. This genome's genes are matched to them by orthology.
Only part of this genome's gene assignments is listed here.

[Reaction sequence 1 (genes listed for only part of it)]
(1) UDP-N-acetyl-alpha-D-glucosamine => UDP-3-O-(3-hydroxytetradecanoyl)-N-acetylglucosamine. (3R)-3-Hydroxytetradecanoyl-[acyl-carrier protein] + UDP-N-acetyl-alpha-D-glucosamine <=> Acyl-carrier protein + UDP-3-O-(3-hydroxytetradecanoyl)-N-acetylglucosamine (R04567, EC 2.3.1.129). Catalysed by UDP-N-acetylglucosamine acyltransferase: lpxA (ACN9MJ_16820).
(2) UDP-3-O-(3-hydroxytetradecanoyl)-N-acetylglucosamine => UDP-3-O-(3-hydroxytetradecanoyl)-D-glucosamine. UDP-3-O-(3-hydroxytetradecanoyl)-N-acetylglucosamine + H2O <=> UDP-3-O-(3-hydroxytetradecanoyl)-D-glucosamine + Acetate (R04587, EC 3.5.1.108). Catalysed by UDP-3-O-[3-hydroxymyristoyl] N-acetylglucosamine deacetylase: lpxC (ACN9MJ_04540).
(3) UDP-3-O-(3-hydroxytetradecanoyl)-D-glucosamine => UDP-2,3-bis(3-hydroxytetradecanoyl)glucosamine. UDP-3-O-(3-hydroxytetradecanoyl)-D-glucosamine + (3R)-3-Hydroxytetradecanoyl-[acyl-carrier protein] <=> UDP-2,3-bis(3-hydroxytetradecanoyl)glucosamine + Acyl-carrier protein (R04550, EC 2.3.1.191). Catalysed by UDP-3-O-[3-hydroxymyristoyl] glucosamine N-acyltransferase: lpxD (ACN9MJ_16830).
(4) UDP-2,3-bis(3-hydroxytetradecanoyl)glucosamine => Lipid X. Reaction R04549.
(5) UDP-2,3-bis(3-hydroxytetradecanoyl)glucosamine + Lipid X => Lipid A disaccharide. UDP-2,3-bis(3-hydroxytetradecanoyl)glucosamine + Lipid X <=> UDP + Lipid A disaccharide (R04606, EC 2.4.1.182). Catalysed by lipid-A-disaccharide synthase: lpxB (ACN9MJ_16815).
(6) Lipid A disaccharide => 2,3,2'3'-Tetrakis(3-hydroxytetradecanoyl)-D-glucosaminyl-1,6-beta-D-glucosamine 1,4'-bisphosphate. ATP + Lipid A disaccharide <=> ADP + 2,3,2'3'-Tetrakis(3-hydroxytetradecanoyl)-D-glucosaminyl-1,6-beta-D-glucosamine 1,4'-bisphosphate (R04657, EC 2.7.1.130). Catalysed by tetraacyldisaccharide 4'-kinase: lpxK (ACN9MJ_14245).
(7) 2,3,2'3'-Tetrakis(3-hydroxytetradecanoyl)-D-glucosaminyl-1,6-beta-D-glucosamine 1,4'-bisphosphate => 3-Deoxy-D-manno-octulosonyl-lipid IV(A). Reaction R04658.
(8) 3-Deoxy-D-manno-octulosonyl-lipid IV(A) => KDO2-lipid IVA. Reaction R05074.
(9) KDO2-lipid IVA => Lauroyl-KDO2-lipid IV(A). Dodecanoyl-[acyl-carrier protein] + KDO2-lipid IVA <=> Lauroyl-KDO2-lipid IV(A) + Acyl-carrier protein (R05146, EC 2.3.1.241). Catalysed by Kdo2-lipid IVA lauroyltransferase/acyltransferase: ACN9MJ_05090.
(10) Lauroyl-KDO2-lipid IV(A) => KDO2-lipid A. Reaction R05075.

[Further reactions]
* 1-Dephospho-KDO2-lipid A => 1-PEtN-KDO2-lipid A. Phosphatidylethanolamine + 1-Dephospho-KDO2-lipid A <=> Diacylglycerol + 1-PEtN-KDO2-lipid A (R12202, EC 2.7.8.43). Catalysed by lipid A ethanolaminephosphotransferase: ACN9MJ_08235.
* KDO2-lipid A => KDO2-lipid A 1-(2-aminoethyl diphosphate). Phosphatidylethanolamine + KDO2-lipid A <=> Diacylglycerol + KDO2-lipid A 1-(2-aminoethyl diphosphate) (R11555, EC 2.7.8.43). Catalysed by lipid A ethanolaminephosphotransferase: ACN9MJ_08235.
* KDO2-lipid A 1-(2-aminoethyl diphosphate) => KDO2-lipid A 1,4'-bis(2-aminoethyl diphosphate). Phosphatidylethanolamine + KDO2-lipid A 1-(2-aminoethyl diphosphate) <=> Diacylglycerol + KDO2-lipid A 1,4'-bis(2-aminoethyl diphosphate) (R11557, EC 2.7.8.43). Catalysed by lipid A ethanolaminephosphotransferase: ACN9MJ_08235.
* Octadecanoyl-[acyl-carrier protein] + H. pylori KDO2-lipid IVA <=> Stearoyl-KDO2-lipid IVA + Acyl-carrier protein (R12193, EC 2.3.1.-). Catalysed by Kdo2-lipid IVA lauroyltransferase/acyltransferase: ACN9MJ_05090.

This pathway is Lipopolysaccharide biosynthesis - Acidovorax facilis.
KEGG pathway afac00540
Class: Metabolism > Glycan biosynthesis and metabolism
